Molybdopterin biosynthesis in Microvirga mediterraneensis

Class: Cofactor biosynthesis. Proteins placed by automatic annotation (unreviewed entries).

Member: molybdopterin synthase (EC 2.8.1.12). Genes: H0S73_20515 (A0A838BTV6)
  2 [molybdopterin-synthase sulfur-carrier protein]-C-terminal-Gly-aminoethanethioate + cyclic pyranopterin phosphate + H2O = molybdopterin + 2 [molybdopterin-synthase sulfur-carrier protein]-C-terminal Gly-Gly + 2 H(+) [RHEA:26333]
Member: molybdopterin molybdotransferase (EC 2.10.1.1). Genes: H0S73_14385 (A0A838BPE8)
  adenylyl-molybdopterin + molybdate = Mo-molybdopterin + AMP + H(+) [RHEA:35047]
Member: GTP 3',8-cyclase (EC 4.1.99.22). Genes: moaA (H0S73_18000, A0A838BQH9)
  GTP + AH2 + S-adenosyl-L-methionine = (8S)-3',8-cyclo-7,8-dihydroguanosine 5'-triphosphate + 5'-deoxyadenosine + L-methionine + A + H(+) [RHEA:49576]
Member: cyclic pyranopterin monophosphate synthase (EC 4.6.1.17). Genes: moaC (H0S73_14390, A0A838BQG9)
  (8S)-3',8-cyclo-7,8-dihydroguanosine 5'-triphosphate = cyclic pyranopterin phosphate + diphosphate [RHEA:49580]
Other members. Genes: H0S73_07720 (A0A838BLN9), moaB (H0S73_19525, A0A838BSK2)
